One subsystem of Gut microbiome atlas model msp_1278, a genome-scale metabolic model of unclassified Mediterranea (metagenomic species pangenome msp_1278): 34 reactions.
The model file names no subsystems; reactions are grouped by the subsystem or pathway that their identifiers have in BiGG, VMH, KEGG or MetaCyc, so a group may be only a fragment of its pathway.

1. Acetyl-CoA:carbon-dioxide ligase (ADP-forming), EC 6.4.1.2
   ATP + Acetyl-CoA + H2CO3 <-> ADP + Phosphate + H+ + Malonyl-CoA  (cytosol)

2. malonyl-ACP:[acyl-carrier-protein] transferase, EC 2.3.1.0, 2.3.1.39, 2.3.1.85, 2.3.1.86
   Malonyl-CoA + ACP <-> CoA + Malonyl-acyl-carrierprotein-  (cytosol)

3. Palmitate:CoA ligase (AMP-forming), EC 6.2.1.3
   ATP + CoA + H+ + Palmitate -> PPi + AMP + Palmitoyl-CoA  (cytosol)

4. (3R)-3-Hydroxybutanoyl-[acyl-carrier-protein] hydro-lyase, EC 4.2.1.58
   (R)-3-Hydroxybutanoyl-[acyl-carrier protein] <-> H2O + But-2-enoyl-[acyl-carrier protein]  (cytosol)

5. Butyryl-[acyl-carrier protein]:malonyl-CoA, EC 1.3.1.9, 2.3.1.86
   NADH + H+ + But-2-enoyl-[acyl-carrier protein] -> NAD + Butyryl-ACP  (cytosol)

6. Butyryl-[acyl-carrier protein]:malonyl-CoA, EC 1.3.1.10
   NADPH + H+ + But-2-enoyl-[acyl-carrier protein] -> NADP + Butyryl-ACP  (cytosol)

7. (3R)-3-Hydroxypalmitoyl-[acyl-carrier-protein]:NADP+ oxidoreductase, EC 1.1.1.100, 2.3.1.85, 2.3.1.86
   NADPH + H+ + 3-oxohexadecanoyl-acp -> NADP + R-3-hydroxypalmitoyl-acyl-carrierprotein-  (cytosol)

8. (3R)-3-Hydroxypalmitoyl-[acyl-carrier-protein] hydro-lyase, EC 2.3.1.85, 2.3.1.86, 4.2.1.61
   R-3-hydroxypalmitoyl-acyl-carrierprotein- <-> H2O + (2E)-Hexadecenoyl-[acp]  (cytosol)

9. Hexadecanoyl-[acyl-carrier protein]:malonyl-CoA, EC 1.3.1.9, 2.3.1.86
   NADH + H+ + (2E)-Hexadecenoyl-[acp] -> NAD + hexadecanoyl-acp  (cytosol)

10. Hexadecanoyl-[acyl-carrier protein:malonyl-CoA, EC 1.3.1.10, 2.3.1.85
   NADPH + H+ + (2E)-Hexadecenoyl-[acp] -> NADP + hexadecanoyl-acp  (cytosol)

11. (3R)-3-Hydroxyhexanoyl-[acyl-carrier-protein]:NADP+ oxidoreductase, EC 1.1.1.100, 2.3.1.85, 2.3.1.86
   NADPH + H+ + 3-Oxohexanoyl-[acp] -> NADP + D-3-Hydroxyhexanoyl-[acp]  (cytosol)

12. (3R)-3-Hydroxybutanoyl-[acyl-carrier-protein] hydro-lyase, EC 2.3.1.85, 2.3.1.86, 4.2.1.58
   D-3-Hydroxyhexanoyl-[acp] <-> H2O + (2E)-Hexenoyl-[acp]  (cytosol)

13. Hexanoyl-[acyl-carrier protein]:malonyl-CoA, EC 1.3.1.9, 2.3.1.86
   NADH + H+ + (2E)-Hexenoyl-[acp] -> NAD + Hexanoyl-ACP  (cytosol)

14. Hexanoyl-[acyl-carrier protein]:oxoacyl- and enoyl-reducing and, EC 1.3.1.10, 2.3.1.85
   NADPH + H+ + (2E)-Hexenoyl-[acp] -> NADP + Hexanoyl-ACP  (cytosol)

15. (3R)-3-Hydroxydecanoyl-[acyl-carrier-protein]:NADP+ oxidoreductase, EC 1.1.1.100, 2.3.1.85, 2.3.1.86
   NADPH + H+ + 3-oxodecanoyl-acp -> NADP + (R)-3-Hydroxydecanoyl-[acyl-carrier protein]  (cytosol)

16. (3R)-3-Hydroxybutanoyl-[acyl-carrier-protein] hydro-lyase, EC 2.3.1.85, 2.3.1.86, 4.2.1.58, 4.2.1.60, 4.2.1.61
   (R)-3-Hydroxydecanoyl-[acyl-carrier protein] <-> H2O + (2E)-Decenoyl-[acp]  (cytosol)

17. Decanoyl-[acyl-carrier protein]:malonyl-CoA, EC 1.3.1.9, 2.3.1.86
   NADH + H+ + (2E)-Decenoyl-[acp] -> NAD + Decanoyl-ACP  (cytosol)

18. Decanoyl-[acyl-carrier protein]:malonyl-CoA, EC 1.3.1.10, 2.3.1.85
   NADPH + H+ + (2E)-Decenoyl-[acp] -> NADP + Decanoyl-ACP  (cytosol)

19. (3R)-3-Hydroxybutanoyl-[acyl-carrier protein]:NADP+ oxidoreductase, EC 1.1.1.100, 2.3.1.85, 2.3.1.86
   NADP + (R)-3-Hydroxybutanoyl-[acyl-carrier protein] <-> NADPH + H+ + Acetoacetyl-ACP  (cytosol)

20. (3R)-3-Hydroxydodecanoyl-[acyl-carrier-protein]:NADP+ oxidoreductase, EC 1.1.1.100, 2.3.1.85, 2.3.1.86
   NADPH + H+ + 3-oxododecanoyl-acp -> NADP + D-3-Hydroxydodecanoyl-[acp]  (cytosol)

21. (3R)-3-Hydroxybutanoyl-[acyl-carrier-protein] hydro-lyase, EC 2.3.1.85, 2.3.1.86, 4.2.1.58, 4.2.1.60, 4.2.1.61
   D-3-Hydroxydodecanoyl-[acp] <-> H2O + (2E)-Dodecenoyl-[acp]  (cytosol)

22. Dodecanoyl-[acyl-carrier protein]:malonyl-CoA, EC 1.3.1.9, 2.3.1.86
   NADH + H+ + (2E)-Dodecenoyl-[acp] -> NAD + Dodecanoyl-ACP  (cytosol)

23. Dodecanoyl-[acyl-carrier protein]: malonyl-CoA, EC 1.3.1.10, 2.3.1.85
   NADPH + H+ + (2E)-Dodecenoyl-[acp] -> NADP + Dodecanoyl-ACP  (cytosol)

24. (3R)-3-Hydroxyoctanoyl-[acyl-carrier-protein]:NADP+ oxidoreductase, EC 1.1.1.100, 2.3.1.85, 2.3.1.86
   NADPH + H+ + 3-oxooctanoyl-acp -> NADP + (R)-3-Hydroxyoctanoyl-[acyl-carrier protein]  (cytosol)

25. (3R)-3-Hydroxybutanoyl-[acyl-carrier-protein] hydro-lyase, EC 2.3.1.85, 2.3.1.86, 4.2.1.58, 4.2.1.59, 4.2.1.61
   (R)-3-Hydroxyoctanoyl-[acyl-carrier protein] <-> H2O + (2E)-Octenoyl-[acp]  (cytosol)

26. Octanoyl-[acyl-carrier protein]:malonyl-CoA, EC 1.3.1.9, 2.3.1.86
   NADH + H+ + (2E)-Octenoyl-[acp] -> NAD + Octanoyl-ACP  (cytosol)

27. Octanoyl-[acyl-carrier protein]:malonyl-CoA, EC 1.3.1.10, 2.3.1.85
   NADPH + H+ + (2E)-Octenoyl-[acp] -> NADP + Octanoyl-ACP  (cytosol)

28. (3R)-3-Hydroxytetradecanoyl-[acyl-carrier-protein]:NADP+, EC 1.1.1.100, 2.3.1.85, 2.3.1.86
   NADPH + H+ + 3-oxotetradecanoyl-acp -> NADP + HMA  (cytosol)

29. (3R)-3-Hydroxypalmitoyl-[acyl-carrier-protein] hydro-lyase, EC 2.3.1.85, 2.3.1.86, 4.2.1.61
   HMA <-> H2O + (2E)-Tetradecenoyl-[acp]  (cytosol)

30. Tetradecanoyl-[acyl-carrier protein]:malonyl-CoA, EC 1.3.1.9, 2.3.1.86
   NADH + H+ + (2E)-Tetradecenoyl-[acp] -> NAD + Myristoyl-ACP  (cytosol)

31. Tetradecanoyl-[acyl-carrier protein]:malonyl-CoA, EC 1.3.1.10, 2.3.1.85
   NADPH + H+ + (2E)-Tetradecenoyl-[acp] -> NADP + Myristoyl-ACP  (cytosol)

32. 3oxoacyl-acp reductase (c18:0), EC 1.1.1.100
   NADPH + H+ + 3-Oxostearoyl-[acp] -> NADP + 3-Hydroxystearoyl-[acp]  (cytosol)

33. 3hydroxyacyl-acp dehydratase (c18:0), EC 4.2.1.-
   H2O + (2E)-Octadecenoyl-[acp] -> 3-Hydroxystearoyl-[acp]  (cytosol)

34. rxn07579, EC 1.3.1.-
   NADH + H+ + (2E)-Octadecenoyl-[acp] -> NAD + Stearoyl-[acyl-carrier protein]  (cytosol)

Subsystem: Fatty acid biosynthesis